EMBL GEMs Cecembia lonarensis LW9: Nucleotides and nucleic acids
Organism: Cecembia lonarensis LW9
3 reactions and 2 genes.
The model file names no subsystems; reactions are grouped by the subsystem or pathway that their identifiers have in BiGG, VMH, KEGG or MetaCyc, so a group may be only a fragment of its pathway.

1. 3  nucleotidase  guanosine 3  phosphate, EC 3.1.3.6
   H2O + 3'-GMP -> Guanosine + Phosphate  (cytosol)
   Genes: WP_009184208.1

2. Deoxycytidine kinase, EC 2.7.1.145, 2.7.1.213, 2.7.1.74
   ATP + Deoxycytidine -> ADP + DCMP + H+  (cytosol)
   Genes: WP_009185565.1

3. Uricase, EC 1.7.3.3
   2 H2O + O2 + Urate -> Allantoin + CO2 + Hydrogen peroxide  (cytosol)